Pathway: Cysteine and methionine metabolism - Streptomyces huangiella
KEGG pathway shug00270
Organism: Streptomyces huangiella (Prokaryotes > Bacteria > Actinomycetota > Streptomyces)
The steps and any description are KEGG's general ones. This genome's genes are matched to them by orthology.
Only part of this genome's gene assignments is listed here.
Class: Metabolism > Amino acid metabolism

## Methionine degradation (module M00035, partly present)
1. L-Methionine => S-Adenosyl-L-methionine. Orthophosphate + Diphosphate + S-Adenosyl-L-methionine <=> ATP + L-Methionine + H2O (R00177, EC 2.5.1.6). Catalysed by S-adenosylmethionine synthetase: metK (ABVG11_07290).
2. S-Adenosyl-L-methionine => S-Adenosyl-L-homocysteine. Reaction R04858.
3. S-Adenosyl-L-homocysteine => L-Homocysteine. S-Adenosyl-L-homocysteine + H2O <=> Adenosine + L-Homocysteine (R00192, EC 3.13.2.1). Catalysed by adenosylhomocysteinase: ahcY (ABVG11_23070), ahcY (ABVG11_31730).
4. L-Serine + L-Homocysteine => L-Cystathionine. Reaction R01290.

## Further reactions
- S-Methyl-5-thio-D-ribose 1-phosphate <=> S-Methyl-5-thio-D-ribulose 1-phosphate (R04420, EC 5.3.1.23). Catalysed by methylthioribose-1-phosphate isomerase: mtnA (ABVG11_23100).
- L-Homoserine => O-Phospho-L-homoserine. ATP + L-Homoserine <=> ADP + O-Phospho-L-homoserine (R01771, EC 2.7.1.39). Catalysed by homoserine kinase: thrB (ABVG11_12570).
- L-Homocysteine => L-Methionine. 5-Methyltetrahydrofolate + L-Homocysteine <=> Tetrahydrofolate + L-Methionine (R00946, EC 2.1.1.13). Catalysed by 5-methyltetrahydrofolate--homocysteine methyltransferase: metH (ABVG11_30050).
- L-Homocysteine => L-Methionine. 5-Methyltetrahydropteroyltri-L-glutamate + L-Homocysteine <=> Tetrahydropteroyltri-L-glutamate + L-Methionine (R04405, EC 2.1.1.14). Catalysed by 5-methyltetrahydropteroyltriglutamate--homocysteine methyltransferase: metE (ABVG11_30665).
- L-Homocysteine => L-Methionine. S-Methyl-L-methionine + L-Homocysteine <=> 2 L-Methionine (R11063, EC 2.1.1.10). Catalysed by homocysteine S-methyltransferase: mmuM (ABVG11_10175).
- (S)-2-Aminobutanoate => gamma-L-Glutamyl-L-2-aminobutyrate. ATP + L-Glutamate + (S)-2-Aminobutanoate <=> ADP + Orthophosphate + gamma-L-Glutamyl-L-2-aminobutyrate (R10993, EC 6.3.2.2). Catalysed by glutamate---cysteine ligase: egtA (ABVG11_35435).
- D-Cysteine => Pyruvate. D-Cysteine + H2O <=> Hydrogen sulfide + Ammonia + Pyruvate (R01874, EC 4.4.1.15). Catalysed by D-cysteine desulfhydrase: ABVG11_32235, ABVG11_33545.
- O-Phospho-L-serine <=> 3-Phosphonooxypyruvate. O-Phospho-L-serine + 2-Oxoglutarate <=> 3-Phosphonooxypyruvate + L-Glutamate (R04173, EC 2.6.1.52). Catalysed by phosphoserine aminotransferase: serC (ABVG11_21580).
